Gluconeogenesis in Salinibaculum sp. KK48

Genome GCF_030505615.1 (Euryarchaeota); 4 of 6 orthologous groups present.

- PpsA, Phosphoenolpyruvate synthase/pyruvate phosphate dikinase (COG0574; EC 2.7.9.1;EC 2.7.9.2): QYL91_RS05925 (WP_302082460.1, 760 aa)
- PckA, Phosphoenolpyruvate carboxykinase, ATP-dependent (COG1866; EC 4.1.1.49): QYL91_RS00415 (WP_302081413.1, 506 aa)
- Fbp, Fructose-1,6-bisphosphatase (COG0158; EC 3.1.3.11): QYL91_RS09480 (WP_302080259.1, 283 aa)
- SuhB, Archaeal fructose-1,6-bisphosphatase (COG0483; EC 3.1.3.11): QYL91_RS14795 (WP_302081260.1, 277 aa)
Not found in this genome: PckG (COG1274), FbpC (COG3855)
